Pathway: Lipopolysaccharide biosynthesis - Roseomonas fluvialis
KEGG pathway rfl00540
Organism: Roseomonas fluvialis (Prokaryotes > Bacteria > Alphaproteobacteria > Roseomonas)
Derived from the reference map by orthology, which does not show that the pathway is active here.
Only part of this genome's gene assignments is listed here.
Class: Metabolism > Glycan biosynthesis and metabolism

Lipopolysaccharide (LPS) is the major component of the outer membrane of Gram-negative bacteria consisting of three domains: a hydrophobic anchor called lipid A, a non-repeating core oligosaccharide (OS) and a repetitive glycan polymer called O-antigen or O-polysaccharide (O-PS). The enzymes for the biosynthesis of lipid A are well conserved among Gram-negative bacterial species. The core OS connecting lipid A with O-antigen is divided into inner and outer parts. Five core types, K-12 and R1-R4, are identified in Escherichia coli, with the common inner part composed of Kdo (ketodeoxyoctulosonic acid) and Hep (heptose) residues and the outer part made of various sugar residues. O-antigen is the most variable part used for serotyping of pathogenic Escherichia coli, where about 170 types are known. All three domains are involved in toxicity, pathogenicity, antimicrobial resistance and other activities.

KDO2-lipid A biosynthesis, Raetz pathway, LpxL-LpxM type (module M00060, partly present)
Step 1: UDP-N-acetyl-alpha-D-glucosamine => UDP-3-O-(3-hydroxytetradecanoyl)-N-acetylglucosamine. (3R)-3-Hydroxytetradecanoyl-[acyl-carrier protein] + UDP-N-acetyl-alpha-D-glucosamine <=> Acyl-carrier protein + UDP-3-O-(3-hydroxytetradecanoyl)-N-acetylglucosamine (R04567, EC 2.3.1.129). Catalysed by UDP-N-acetylglucosamine acyltransferase: lpxA (Rmf_32680).
Step 2: UDP-3-O-(3-hydroxytetradecanoyl)-N-acetylglucosamine => UDP-3-O-(3-hydroxytetradecanoyl)-D-glucosamine. UDP-3-O-(3-hydroxytetradecanoyl)-N-acetylglucosamine + H2O <=> UDP-3-O-(3-hydroxytetradecanoyl)-D-glucosamine + Acetate (R04587, EC 3.5.1.108). Catalysed by UDP-3-O-[3-hydroxymyristoyl] N-acetylglucosamine deacetylase: lpxC (Rmf_10360).
Step 3: UDP-3-O-(3-hydroxytetradecanoyl)-D-glucosamine => UDP-2,3-bis(3-hydroxytetradecanoyl)glucosamine. UDP-3-O-(3-hydroxytetradecanoyl)-D-glucosamine + (3R)-3-Hydroxytetradecanoyl-[acyl-carrier protein] <=> UDP-2,3-bis(3-hydroxytetradecanoyl)glucosamine + Acyl-carrier protein (R04550, EC 2.3.1.191). Catalysed by UDP-3-O-[3-hydroxymyristoyl] glucosamine N-acyltransferase: lpxD (Rmf_32700).
Step 4: UDP-2,3-bis(3-hydroxytetradecanoyl)glucosamine => Lipid X. UDP-2,3-bis(3-hydroxytetradecanoyl)glucosamine + H2O <=> UMP + Lipid X (R04549, EC 3.6.1.54). Catalysed by UDP-2,3-diacylglucosamine hydrolase: Rmf_32670.
Step 5: UDP-2,3-bis(3-hydroxytetradecanoyl)glucosamine + Lipid X => Lipid A disaccharide. UDP-2,3-bis(3-hydroxytetradecanoyl)glucosamine + Lipid X <=> UDP + Lipid A disaccharide (R04606, EC 2.4.1.182). Catalysed by lipid-A-disaccharide synthase: Rmf_23580.
Step 6: Lipid A disaccharide => 2,3,2'3'-Tetrakis(3-hydroxytetradecanoyl)-D-glucosaminyl-1,6-beta-D-glucosamine 1,4'-bisphosphate. ATP + Lipid A disaccharide <=> ADP + 2,3,2'3'-Tetrakis(3-hydroxytetradecanoyl)-D-glucosaminyl-1,6-beta-D-glucosamine 1,4'-bisphosphate (R04657, EC 2.7.1.130). Catalysed by tetraacyldisaccharide 4'-kinase: lpxK (Rmf_52010).
Step 7: 2,3,2'3'-Tetrakis(3-hydroxytetradecanoyl)-D-glucosaminyl-1,6-beta-D-glucosamine 1,4'-bisphosphate => 3-Deoxy-D-manno-octulosonyl-lipid IV(A). 2,3,2'3'-Tetrakis(3-hydroxytetradecanoyl)-D-glucosaminyl-1,6-beta-D-glucosamine 1,4'-bisphosphate + CMP-3-deoxy-D-manno-octulosonate <=> 3-Deoxy-D-manno-octulosonyl-lipid IV(A) + CMP (R04658, EC 2.4.99.12). Catalysed by 3-deoxy-D-manno-octulosonic-acid transferase: kdtA (Rmf_52000).
Step 8: 3-Deoxy-D-manno-octulosonyl-lipid IV(A) => KDO2-lipid IVA. 3-Deoxy-D-manno-octulosonyl-lipid IV(A) + CMP-3-deoxy-D-manno-octulosonate <=> KDO2-lipid IVA + CMP (R05074, EC 2.4.99.13). Catalysed by 3-deoxy-D-manno-octulosonic-acid transferase: kdtA.
Step 9: KDO2-lipid IVA => Lauroyl-KDO2-lipid IV(A). Dodecanoyl-[acyl-carrier protein] + KDO2-lipid IVA <=> Lauroyl-KDO2-lipid IV(A) + Acyl-carrier protein (R05146, EC 2.3.1.241). Catalysed by Kdo2-lipid IVA lauroyltransferase/acyltransferase: msbB (Rmf_45050).
Step 10: Lauroyl-KDO2-lipid IV(A) => KDO2-lipid A. Reaction R05075.

Further reactions
* 4'-Dephosphorylated 1-PEtN-KDO-lipid A => H. pylori KDO-lipid A. 4'-Dephosphorylated 1-PEtN-KDO-lipid A + H2O <=> H. pylori KDO-lipid A + (R)-3-(Tetradecanoyloxy)hexadecanoic acid (R12204, EC 3.1.1.-). Catalysed by lipid A 3-O-deacylase: Rmf_18630.
* KDO2-lipid A => 3'-O-Deacylated KDO2-lipid A. KDO2-lipid A + H2O <=> 3'-O-Deacylated KDO2-lipid A + (R)-3-(Tetradecanoyloxy)tetradecanoic acid (R12196, EC 3.1.1.-). Catalysed by lipid A 3-O-deacylase: Rmf_18630.
* Octadecanoyl-[acyl-carrier protein] + H. pylori KDO2-lipid IVA <=> Stearoyl-KDO2-lipid IVA + Acyl-carrier protein (R12193, EC 2.3.1.-). Catalysed by Kdo2-lipid IVA lauroyltransferase/acyltransferase: msbB.
* 3-Deoxy-D-manno-octulosonyl-lipid IV(A) + CMP-3-deoxy-D-manno-octulosonate <=> Di[3-deoxy-D-manno-octulosonyl]-lipid IV(A) + CMP (R06285, EC 2.4.99.13). Catalysed by 3-deoxy-D-manno-octulosonic-acid transferase: kdtA.

Other genes on the map
* Rmf_22740: UDP-glucose:(heptosyl)LPS alpha-1,3-glucosyltransferase [K02844; EC 2.4.1.-]
